L-histidine biosynthesis in Jannaschia seohaensis

Class: Amino-acid biosynthesis. Proteins placed by automatic annotation (unreviewed entries).

Sub-pathway: L-histidine from 5-phospho-alpha-D-ribose 1-diphosphate
Step 1 of 9: ATP phosphoribosyltransferase (EC 2.4.2.17). Genes: BCF38_101364 (A0A2Y9C3Q6)
  1-(5-phospho-beta-D-ribosyl)-ATP + diphosphate = 5-phospho-alpha-D-ribose 1-diphosphate + ATP [RHEA:18473]
Step 2 of 9: phosphoribosyl-ATP diphosphatase (EC 3.6.1.31). Genes: hisE (BCF38_11421, A0A2Y9B3L6)
  1-(5-phospho-beta-D-ribosyl)-ATP + H2O = 1-(5-phospho-beta-D-ribosyl)-5'-AMP + diphosphate + H(+) [RHEA:22828]
Step 3 of 9: phosphoribosyl-AMP cyclohydrolase (EC 3.5.4.19); phosphoribosyl-ATP diphosphatase (EC 3.6.1.31). Genes: hisI (BCF38_103235, A0A2Y9AKC1)
  1-(5-phospho-beta-D-ribosyl)-5'-AMP + H2O = 1-(5-phospho-beta-D-ribosyl)-5-[(5-phospho-beta-D-ribosylamino)methylideneamino]imidazole-4-carboxamide [RHEA:20049]
  1-(5-phospho-beta-D-ribosyl)-ATP + H2O = 1-(5-phospho-beta-D-ribosyl)-5'-AMP + diphosphate + H(+) [RHEA:22828]
Step 4 of 9: 1-(5-phosphoribosyl)-5-[(5-phosphoribosylamino)methylideneamino]imidazole-4-carboxamide isomerase (EC 5.3.1.16). Genes: hisA (BCF38_11425, A0A2Y9B8P0)
  1-(5-phospho-beta-D-ribosyl)-5-[(5-phospho-beta-D-ribosylamino)methylideneamino]imidazole-4-carboxamide = 5-[(5-phospho-1-deoxy-D-ribulos-1-ylimino)methylamino]-1-(5-phospho-beta-D-ribosyl)imidazole-4-carboxamide [RHEA:15469]
Step 5 of 9: imidazole glycerol-phosphate synthase (EC 4.3.2.10). Genes: hisF (BCF38_11422, A0A2Y9B2B2)
  5-[(5-phospho-1-deoxy-D-ribulos-1-ylimino)methylamino]-1-(5-phospho-beta-D-ribosyl)imidazole-4-carboxamide + L-glutamine = D-erythro-1-(imidazol-4-yl)glycerol 3-phosphate + 5-amino-1-(5-phospho-beta-D-ribosyl)imidazole-4-carboxamide + L-glutamate + H(+) [RHEA:24793]
Step 5 of 9: imidazole glycerol-phosphate synthase (EC 4.3.2.10); glutaminase (EC 3.5.1.2). Genes: hisH (BCF38_11426, A0A2Y9B234)
  5-[(5-phospho-1-deoxy-D-ribulos-1-ylimino)methylamino]-1-(5-phospho-beta-D-ribosyl)imidazole-4-carboxamide + L-glutamine = D-erythro-1-(imidazol-4-yl)glycerol 3-phosphate + 5-amino-1-(5-phospho-beta-D-ribosyl)imidazole-4-carboxamide + L-glutamate + H(+) [RHEA:24793]
  L-glutamine + H2O = L-glutamate + NH4(+) [RHEA:15889]
Step 6 of 9: imidazoleglycerol-phosphate dehydratase (EC 4.2.1.19). Genes: hisB (BCF38_11427, A0A2Y9B2B4)
  D-erythro-1-(imidazol-4-yl)glycerol 3-phosphate = 3-(imidazol-4-yl)-2-oxopropyl phosphate + H2O [RHEA:11040]
Step 7 of 9: histidinol-phosphate transaminase (EC 2.6.1.9). Genes: hisC (BCF38_101450, A0A2Y9A6U9)
  L-histidinol phosphate + 2-oxoglutarate = 3-(imidazol-4-yl)-2-oxopropyl phosphate + L-glutamate [RHEA:23744]
Step 8 of 9: histidinol-phosphatase (EC 3.1.3.15). Genes: BCF38_107121 (A0A2Y9AWT8)
  L-histidinol phosphate + H2O = L-histidinol + phosphate [RHEA:14465]
Step 9 of 9: histidinol dehydrogenase (EC 1.1.1.23). Genes: hisD (BCF38_11124, A0A2Y9B4D5)
  L-histidinol + 2 NAD(+) + H2O = L-histidine + 2 NADH + 3 H(+) [RHEA:20641]
